Organism: Bordetella flabilis. Proteins placed by automatic annotation (unreviewed entries).

Sub-pathway: D-glyceraldehyde 3-phosphate and glycerone phosphate from D-glucose
Step 2 of 4: glucose-6-phosphate isomerase (EC 5.3.1.9). Genes: tal (BAU07_05550, A0A193G9J4)
  alpha-D-glucose 6-phosphate = beta-D-fructose 6-phosphate [RHEA:11816]
Step 4 of 4: fructose-bisphosphate aldolase (EC 4.1.2.13). Genes: BAU07_21325 (A0A193GHM1)
  beta-D-fructose 1,6-bisphosphate = D-glyceraldehyde 3-phosphate + dihydroxyacetone phosphate [RHEA:14729]

Sub-pathway: D-glyceraldehyde 3-phosphate from glycerone phosphate
Step 1 of 1: triose-phosphate isomerase (EC 5.3.1.1). Genes: tpiA (BAU07_07395, A0A193GBW5)
  D-glyceraldehyde 3-phosphate = dihydroxyacetone phosphate [RHEA:18585]

Sub-pathway: pyruvate from D-glyceraldehyde 3-phosphate
Step 2 of 5: phosphoglycerate kinase (EC 2.7.2.3). Genes: pgk (BAU07_21510, A0A193GH17)
  (2R)-3-phosphoglycerate + ATP = (2R)-3-phospho-glyceroyl phosphate + ADP [RHEA:14801]
Step 3 of 5: phosphoglycerate mutase (2,3-diphosphoglycerate-dependent) (EC 5.4.2.11); phosphoglycerate mutase (2,3-diphosphoglycerate-independent) (EC 5.4.2.12). Genes: gpmA (BAU07_24165, A0A193GKL1)
  (2R)-2-phosphoglycerate = (2R)-3-phosphoglycerate [RHEA:15901]
Step 4 of 5: phosphopyruvate hydratase (EC 4.2.1.11). Genes: eno (BAU07_17970, A0A193GGN3)
  (2R)-2-phosphoglycerate = phosphoenolpyruvate + H2O [RHEA:10164]
Step 5 of 5: pyruvate kinase (EC 2.7.1.40). Genes: BAU07_20325 (A0A193GH56)
  pyruvate + ATP = phosphoenolpyruvate + ADP + H(+) [RHEA:18157]

Not placed at a step:
Other members. Genes: BAU07_19950 (A0A193GGA5)

Pathway: glycolysis (carbohydrate degradation) in Bordetella flabilis.
